Pathway: Folate transport and metabolism - Fervidibacter sacchari
KEGG pathway fsh04981
Organism: Fervidibacter sacchari (Prokaryotes > Bacteria > Bacteria incertae sedis > Fervidibacter)
Genes are placed on KEGG's reference pathway by orthology. The organism may not use every step.
Class: Organismal Systems > Digestive system

Genes:
Q2T83_04430: 5-formyltetrahydrofolate cyclo-ligase [K01934; EC 6.3.3.2]
Q2T83_10085: 5-formyltetrahydrofolate cyclo-ligase [K01934; EC 6.3.3.2]
Q2T83_17465: 5-formyltetrahydrofolate cyclo-ligase [K01934; EC 6.3.3.2]
glyA (Q2T83_07570): serine hydroxymethyltransferase [K00600; EC 2.1.2.1]
Q2T83_03800: homocysteine S-methyltransferase family protein [K00548; EC 2.1.1.13]
